Vesicle trafficking > Golgi-ER retrograde trafficking > Coat protein I (COPI) coatomer machinery > coat protein complex > cargo adaptor F-subcomplex > subunit zeta
Oryza brachyantha, MapMan bin assignment (PLAZA 5.0)

Identifier: 22.2.1.1.4.4
Parent bin: Vesicle trafficking > Golgi-ER retrograde trafficking > Coat protein I (COPI) coatomer machinery > coat protein complex > cargo adaptor F-subcomplex

Genes assigned to this bin (3):
- LOC102712728 (coatomer subunit zeta-1)
- LOC102700663 (coatomer subunit zeta-3-like)
- LOC102718987 (coatomer subunit zeta-2)
